Pathway: Galactose metabolism - Anoplopoma fimbria (sablefish)
KEGG pathway afb00052
Organism: Anoplopoma fimbria (sablefish) (Eukaryotes > Animals > Fishes > other Teleostei)
Projected from a reference pathway through KEGG orthologs, so not all of it need apply to this organism.
Class: Metabolism > Carbohydrate metabolism

Galactose degradation, Leloir pathway, galactose => alpha-D-glucose-1P (module M00632, complete in this genome)
1. D-Galactose <=> alpha-D-Galactose (R10619, EC 5.1.3.3). Catalysed by aldose 1-epimerase: galm (129092243).
2. alpha-D-Galactose => alpha-D-Galactose 1-phosphate. ATP + alpha-D-Galactose <=> ADP + alpha-D-Galactose 1-phosphate (R01092, EC 2.7.1.6). Catalysed by galactokinase: galk1 (129091338).
3. alpha-D-Galactose 1-phosphate + UDP-glucose <=> UDP-alpha-D-galactose + D-Glucose 1-phosphate. UDP-glucose + alpha-D-Galactose 1-phosphate <=> D-Glucose 1-phosphate + UDP-alpha-D-galactose (R00955, EC 2.7.7.12). Catalysed by UDPglucose--hexose-1-phosphate uridylyltransferase: galt (129102370).
4. UDP-alpha-D-galactose <=> UDP-glucose. UDP-glucose <=> UDP-alpha-D-galactose (R00291, EC 5.1.3.2). Catalysed by UDP-glucose 4-epimerase: gale (129103603).

Further reactions
D-Galactose <=> Galactitol. D-Galactose + NADH + H+ <=> Galactitol + NAD+ (R01093, EC 1.1.1.21). Catalysed by aldehyde reductase: akr1b1.2 (129112792).
D-Tagatose 6-phosphate <=> D-Tagatose 1,6-bisphosphate. D-Tagatose 6-phosphate + ATP <=> D-Tagatose 1,6-bisphosphate + ADP (R03236, EC 2.7.1.11). Catalysed by 6-phosphofructokinase 1: pfkma (129099382), pfkla (129105029), pfkmb (129106485), pfkpa (129110455), 129116238.
D-Tagatose 6-phosphate <=> D-Tagatose 1,6-bisphosphate. CTP + D-Tagatose 6-phosphate <=> CDP + D-Tagatose 1,6-bisphosphate (R03237, EC 2.7.1.11). Catalysed by 6-phosphofructokinase 1: pfkma, pfkla, pfkmb, pfkpa, 129116238.
D-Tagatose 6-phosphate <=> D-Tagatose 1,6-bisphosphate. UTP + D-Tagatose 6-phosphate <=> UDP + D-Tagatose 1,6-bisphosphate (R03238, EC 2.7.1.11). Catalysed by 6-phosphofructokinase 1: pfkma, pfkla, pfkmb, pfkpa, 129116238.
D-Tagatose 6-phosphate <=> D-Tagatose 1,6-bisphosphate. ITP + D-Tagatose 6-phosphate <=> IDP + D-Tagatose 1,6-bisphosphate (R03239, EC 2.7.1.11). Catalysed by 6-phosphofructokinase 1: pfkma, pfkla, pfkmb, pfkpa, 129116238.
D-Galactose <=> Galactitol. D-Galactose + NADPH + H+ <=> Galactitol + NADP+ (R01095, EC 1.1.1.21). Catalysed by aldehyde reductase: akr1b1.2.
UDP-alpha-D-galactose => Lactose. UDP-alpha-D-galactose + D-Glucose <=> UDP + Lactose (R00503, EC 2.4.1.22). Catalysed by beta-1,4-galactosyltransferase 1: b4galt1l (129090102), 129111123; beta-1,4-galactosyltransferase 2: b4galt2 (129089120).
Lactose => alpha-D-Glucose + D-Galactose. Lactose + H2O <=> alpha-D-Glucose + D-Galactose (R01678, EC 3.2.1.108, 3.2.1.23). Catalysed by lactase-phlorizin hydrolase: 129104896, 129104897; beta-galactosidase: glb1 (129095225).
alpha-D-Glucose <=> alpha-D-Glucose 6-phosphate. ATP + alpha-D-Glucose <=> ADP + alpha-D-Glucose 6-phosphate (R01786, EC 2.7.1.1, 2.7.1.2). Catalysed by hexokinase: 129096426, 129099353, hk1 (129099363), hk2 (129101752), 129113227; glucokinase: gck (129101072).
alpha-D-Glucose 6-phosphate <=> alpha-D-Glucose. alpha-D-Glucose 6-phosphate + H2O <=> alpha-D-Glucose + Orthophosphate (R01788, EC 3.1.3.9). Catalysed by glucose-6-phosphatase: g6pc1a.2 (129090916), g6pc1a.1 (129090917), g6pc3 (129091410).
alpha-D-Galactosyl-(1->3)-1D-myo-inositol <=> D-Galactose + myo-Inositol. alpha-D-Galactosyl-(1->3)-1D-myo-inositol + H2O <=> myo-Inositol + D-Galactose (R01194, EC 3.2.1.22). Catalysed by alpha-galactosidase: gla (129089646).
Raffinose => Sucrose. Raffinose + H2O <=> D-Galactose + Sucrose (R01103, EC 3.2.1.22). Catalysed by alpha-galactosidase: gla.
Sucrose => D-Glucose + D-Fructose. Sucrose + H2O <=> D-Fructose + D-Glucose (R00801, EC 3.2.1.20). Catalysed by maltase-glucoamylase: si (129109626); lysosomal alpha-glucosidase: gaa2 (129095552), gaa (129098170); neutral alpha-glucosidase C: ganc (129103298).
Melibiose => D-Galactose + D-Glucose. Melibiose + H2O <=> D-Galactose + D-Glucose (R01101, EC 3.2.1.22). Catalysed by alpha-galactosidase: gla.
Stachyose => D-Galactose + Raffinose. Stachyose + H2O <=> Raffinose + D-Galactose (R03634, EC 3.2.1.22). Catalysed by alpha-galactosidase: gla.
D-Gal alpha 1->6D-Gal alpha 1->6D-Glucose => Melibiose + D-Galactose. D-Gal alpha 1->6D-Gal alpha 1->6D-Glucose + H2O <=> D-Galactose + Melibiose (R05549, EC 3.2.1.22). Catalysed by alpha-galactosidase: gla.
D-Glucose 1-phosphate <=> UDP-glucose. UTP + D-Glucose 1-phosphate <=> Diphosphate + UDP-glucose (R00289, EC 2.7.7.9). Catalysed by UTP--glucose-1-phosphate uridylyltransferase: ugp2b (129092111), 129096380.
D-Glucose 1-phosphate <=> alpha-D-Glucose 6-phosphate (R00959, EC 5.4.2.2). Catalysed by phosphoglucomutase: pgm1 (129094601), 129114034; phosphoglucomutase / phosphopentomutase: pgm2 (129095823).
3-beta-D-Galactosyl-sn-glycerol <=> Glycerol + D-Galactose. 3-beta-D-Galactosyl-sn-glycerol + H2O <=> D-Galactose + Glycerol (R01104, EC 3.2.1.22). Catalysed by alpha-galactosidase: gla.
Epimelibiose <=> D-Mannose + D-Galactose. Epimelibiose + H2O <=> D-Mannose + D-Galactose (R01329, EC 3.2.1.22). Catalysed by alpha-galactosidase: gla.
Melibiitol <=> D-Sorbitol + D-Galactose. Melibiitol + H2O <=> D-Sorbitol + D-Galactose (R02926, EC 3.2.1.22). Catalysed by alpha-galactosidase: gla.

Compounds on the reference map, across all species
UDP-glucose; D-Glucose; UDP-alpha-D-galactose; D-Fructose 6-phosphate; Sucrose; D-Fructose; D-Glucose 1-phosphate; Glycerone phosphate; Glycerol; D-Glyceraldehyde 3-phosphate; D-Galactose; myo-Inositol; D-Mannose; Lactose; alpha-D-Glucose; alpha-D-Galactose 1-phosphate; Raffinose; D-Glyceraldehyde; alpha-D-Glucose 6-phosphate; D-Sorbitol; D-Tagatose; D-Galactonate; alpha-D-Galactose; D-Tagatose 6-phosphate; D-Galactose 6-phosphate; N-Acetyl-D-galactosamine; 2-Dehydro-3-deoxy-D-galactonate; alpha-D-Galactosyl-(1->3)-1D-myo-inositol; 2-Dehydro-3-deoxy-6-phospho-D-galactonate; Stachyose; Galactitol; D-Galactosamine; D-Galactono-1,5-lactone; D-Galactono-1,4-lactone; UDP-alpha-D-galactofuranose; D-Tagatose 1,6-bisphosphate; Lactose 6'-phosphate; Melibiitol; Epimelibiose; 3-beta-D-Galactosyl-sn-glycerol; Melibiose; D-Gal alpha 1->6D-Gal alpha 1->6D-Glucose; Galactan; Galactitol 1-phosphate; N-Acetyl-D-galactosamine 6-phosphate; D-Galactosamine 6-phosphate

Modules complete in this genome
Galactose degradation, Leloir pathway, galactose => alpha-D-glucose-1P (M00632)
UDP-Gal biosynthesis, Gal => UDP-Gal (M00554)

Related pathways
Glycolysis / Gluconeogenesis; Pentose phosphate pathway; Pentose and glucuronate interconversions; Fructose and mannose metabolism; Amino sugar and nucleotide sugar metabolism
